Glycolysis in Mycolicibacterium diernhoferi

Class: Carbohydrate degradation. Proteins placed by automatic annotation (unreviewed entries).

Sub-pathway: D-glyceraldehyde 3-phosphate and glycerone phosphate from D-glucose
Step 3 of 4: 6-phosphofructokinase (EC 2.7.1.11); tagatose-6-phosphate kinase (EC 2.7.1.144). Genes: pfkA (CRI78_00380, A0A1Q4HGU8)
  beta-D-fructose 6-phosphate + ATP = beta-D-fructose 1,6-bisphosphate + ADP + H(+) [RHEA:16109]
  D-tagatofuranose 6-phosphate + ATP = D-tagatofuranose 1,6-bisphosphate + ADP + H(+) [RHEA:12420]
Step 4 of 4: fructose-bisphosphate aldolase (EC 4.1.2.13). Genes: CRI78_27370 (A0A1Q4HI47)
  beta-D-fructose 1,6-bisphosphate = D-glyceraldehyde 3-phosphate + dihydroxyacetone phosphate [RHEA:14729]

Sub-pathway: D-glyceraldehyde 3-phosphate from glycerone phosphate
Step 1 of 1: triose-phosphate isomerase (EC 5.3.1.1). Genes: tpiA (CRI78_03945, A0A1Q4HJ47)
  D-glyceraldehyde 3-phosphate = dihydroxyacetone phosphate [RHEA:18585]

Sub-pathway: pyruvate from D-glyceraldehyde 3-phosphate
Step 2 of 5: phosphoglycerate kinase (EC 2.7.2.3). Genes: pgk (CRI78_03940, A0A1Q4HJ09)
  (2R)-3-phosphoglycerate + ATP = (2R)-3-phospho-glyceroyl phosphate + ADP [RHEA:14801]
Step 3 of 5: phosphoglycerate mutase (2,3-diphosphoglycerate-dependent) (EC 5.4.2.11); phosphoglycerate mutase (2,3-diphosphoglycerate-independent) (EC 5.4.2.12). Genes: gpmA (CRI78_08195, A0A1Q4HCF2)
  (2R)-2-phosphoglycerate = (2R)-3-phosphoglycerate [RHEA:15901]
Step 4 of 5: phosphopyruvate hydratase (EC 4.2.1.11). Genes: eno (CRI78_17775, A0A1Q4H6K7), eno (CRI78_05595, A0A1Q4HB15)
  (2R)-2-phosphoglycerate = phosphoenolpyruvate + H2O [RHEA:10164]
Step 5 of 5: pyruvate kinase (EC 2.7.1.40). Genes: pyk (CRI78_23580, A0A1Q4HM70)
  pyruvate + ATP = phosphoenolpyruvate + ADP + H(+) [RHEA:18157]
